Organism: Oropetium thomaeum
Source: MapMan bin assignment (PLAZA 5.0)

Cytosolic (3):
Ot_Chr1_gn31458, Ot_Chr4_g08006, Ot_Chr4_gn35178

Plastidial (1):
Ot_Chr6_g01942

MapMan bin: Nutrient uptake > nitrogen assimilation > ammonium assimilation > glutamine synthetase activities
Identifier: 25.1.4.1
Parent bin: Nutrient uptake > nitrogen assimilation > ammonium assimilation
Child terms with annotated genes: Nutrient uptake > nitrogen assimilation > ammonium assimilation > glutamine synthetase activities > cytosolic glutamine synthetase (GLN1) (3); Nutrient uptake > nitrogen assimilation > ammonium assimilation > glutamine synthetase activities > plastidial glutamine synthetase (GLN2) (1)
